Organism: Algoriphagus boseongensis. Proteins placed by automatic annotation (unreviewed entries).

Sub-pathway: N(2)-acetyl-L-ornithine from L-glutamate
Step 2 of 4: acetylglutamate kinase (EC 2.7.2.8). Genes: argB (DFQ04_0904, A0A4V3D2J1)
  N-acetyl-L-glutamate + ATP = N-acetyl-L-glutamyl 5-phosphate + ADP [RHEA:14629]
Step 3 of 4: N-acetyl-gamma-glutamyl-phosphate reductase (EC 1.2.1.38). Genes: argC (DFQ04_0901, A0A4R6TC96)
  N-acetyl-L-glutamate 5-semialdehyde + phosphate + NADP(+) = N-acetyl-L-glutamyl 5-phosphate + NADPH + H(+) [RHEA:21588]

Sub-pathway: carbamoyl phosphate from bicarbonate
Step 1 of 1: carbamoyl-phosphate synthase (glutamine-hydrolyzing) (EC 6.3.5.5). Genes: carA (DFQ04_3345, A0A4R6T2C7)
  hydrogencarbonate + L-glutamine + 2 ATP + H2O = carbamoyl phosphate + L-glutamate + 2 ADP + phosphate + 2 H(+) [RHEA:18633]
  L-glutamine + H2O = L-glutamate + NH4(+) [RHEA:15889]

Sub-pathway: L-arginine from L-ornithine and carbamoyl phosphate
Step 3 of 3: argininosuccinate lyase (EC 4.3.2.1). Genes: argH (DFQ04_0906, A0A4R6TA13)
  2-(N(omega)-L-arginino)succinate = fumarate + L-arginine [RHEA:24020]

Not placed at a step:
Member: N-succinylornithine carbamoyltransferase (EC 2.1.3.11). Genes: argF' (DFQ04_0903, A0A4R6T8N4)
  N(2)-succinyl-L-ornithine + carbamoyl phosphate = N(2)-succinyl-L-citrulline + phosphate + H(+) [RHEA:25884]
Other members. Genes: DFQ04_0900 (A0A4R6TA52)

Pathway: L-arginine biosynthesis (amino-acid biosynthesis) in Algoriphagus boseongensis.
